One subsystem of EMBL GEMs Flavobacterium hydatis DSM 2063, a genome-scale metabolic model of Flavobacterium hydatis DSM 2063: 67 reactions and 58 genes.
The model file names no subsystems; reactions are grouped by the subsystem or pathway that their identifiers have in BiGG, VMH, KEGG or MetaCyc, so a group may be only a fragment of its pathway.

1. 5-dehydro-D-gluconate reductase, EC 1.1.1.69
   5-Dehydro-D-gluconate + H+ + NADPH <=> D-Gluconate + NADP+  (cytosol)
   Genes: WP_035625534.1

2. Arabinose-5-phosphate isomerase, EC 5.3.1.13
   D-Ribulose 5-phosphate <=> D-Arabinose 5-phosphate  (cytosol)
   Genes: WP_035619909.1

3. N-acetylmuramate 6-phosphate hydrolase, EC 4.2.1.126
   N-acetylmuramate 6-phosphate + H2O => N-Acetyl-D-glucosamine 6-phosphate + D-Lactate  (cytosol)
   Genes: WP_035627526.1

4. N-acetylglucosamine-6-phosphate deacetylase, EC 3.5.1.25
   N-Acetyl-D-glucosamine 6-phosphate + H2O => Acetate + D-Glucosamine 6-phosphate  (cytosol)
   Genes: WP_035628850.1

5. Glucosamine-6-phosphate deaminase, EC 3.5.99.6
   D-Glucosamine 6-phosphate + H2O => D-Fructose 6-phosphate + Ammonium  (cytosol)
   Genes: WP_035620557.1 or WP_035627687.1

6. Mannose-6-phosphate isomerase, EC 5.3.1.8
   D-Mannose 6-phosphate <=> D-Fructose 6-phosphate  (cytosol)
   Genes: WP_035619452.1 or WP_035619507.1 or WP_035619589.1 or WP_035624796.1

7. N-acetylmannosamine 6-phosphate epimerase, EC 5.1.3.9
   N-Acetyl-D-mannosamine 6-phosphate <=> N-Acetyl-D-glucosamine 6-phosphate  (cytosol)

8. Alcohol dehydrogenase (methanol), EC 1.1.1.244
   Methanol + NAD+ <=> Formaldehyde + H+ + NADH  (cytosol)
   Genes: WP_035628211.1

9. Aldehyde dehydrogenase (propanal, NADP)
   H2O + NADP+ + Propanal => 2 H+ + NADPH + Propionate (n-C3:0)  (cytosol)
   Genes: WP_035624201.1

10. Acetate-CoA ligase (ADP-forming), EC 6.2.1.13
   ATP + CoA + Propionate (n-C3:0) => ADP + Phosphate + Propanoyl-CoA  (cytosol)
   Genes: WP_035624270.1

11. 2-methylcitrate synthase, EC 2.3.3.5
   H2O + Oxaloacetate + Propanoyl-CoA => 2-Methylcitrate + CoA + H+  (cytosol)

12. 2-methylcitrate dehydratase, EC 4.2.1.79
   2-Methylcitrate => Cis-2-Methylaconitate + H2O  (cytosol)

13. 2-methylisocitrate dehydratase, EC 4.2.1.99
   Cis-2-Methylaconitate + H2O <=> Methylisocitrate  (cytosol)
   Genes: WP_035622503.1

14. Methylisocitrate lyase, EC 4.1.3.30
   Methylisocitrate <=> Pyruvate + Succinate  (cytosol)

15. Pyruvate synthase
   2-Oxobutanoate + CoA + Ferredoxin (oxidized form 4:2) <=> CO2 + H+ + Propanoyl-CoA + Ferredoxin (reduced form 4:2)  (cytosol)

16. 3-methyl-2-oxopentanoate dehydrogenase (ferredoxin)
   (S)-3-Methyl-2-oxopentanoate + CoA + Ferredoxin (oxidized form 4:2) <=> CO2 + H+ + 2-Methylbutanoyl-CoA + Ferredoxin (reduced form 4:2)  (cytosol)

17. Phosphate acetyltransferase, EC 2.3.1.8
   Phosphate + Propanoyl-CoA => CoA + Propanoyl phosphate  (cytosol)
   Genes: WP_035620995.1

18. Propionate kinase, EC 2.7.2.15
   ADP + Propanoyl phosphate <=> ATP + Propionate (n-C3:0)  (cytosol)
   Genes: WP_035620997.1

19. Allantoate amidohydrolase, EC 3.5.3.9
   Allantoate + 2 H+ + 2 H2O => CO2 + 2 Ammonium + (-)-Ureidoglycolate  (cytosol)

20. Altronate hydrolase, EC 4.2.1.7
   D-Altronate => 2-Dehydro-3-deoxy-D-gluconate + H2O  (cytosol)
   Genes: WP_035628397.1

21. 2-dehydro-3-deoxygluconokinase, EC 2.7.1.45
   2-Dehydro-3-deoxy-D-gluconate + ATP => 2-Dehydro-3-deoxy-D-gluconate 6-phosphate + ADP + H+  (cytosol)
   Genes: WP_035628480.1

22. N-acetyl-D-mannosamine kinase, EC 2.7.1.60
   N-Acetyl-D-mannosamine + ATP => N-Acetyl-D-mannosamine 6-phosphate + ADP + H+  (cytosol)

23. L-fucose isomerase, EC 5.3.1.3
   D Arabinose <=> D-Ribulose  (cytosol)
   Genes: WP_035617943.1

24. 3,5-cyclic-nucleotide phosphodiesterase
   H2O + Cyclic diguanosine monophosphate => H+ + 5-Phosphoguanylyl(3->5)guanosine  (cytosol)
   Genes: WP_035617485.1 or WP_035622431.1 or WP_035622584.1 or WP_035622722.1

25. D(-)-tartrate dehydratase, EC 4.2.1.81
   D-tartrate => H2O + Oxaloacetate  (cytosol)
   Genes: WP_035619456.1

26. Beta-fructofuranosidase, EC 3.2.1.26
   H2O + Sucrose 6-phosphate => D-Fructose + D-Glucose 6-phosphate  (cytosol)
   Genes: WP_035624405.1

27. Hexokinase (D-fructose:ATP), EC 2.7.1.4
   ATP + D-Fructose => ADP + D-Fructose 6-phosphate + H+  (cytosol)
   Genes: WP_035626709.1

28. Phosphoglucomutase, EC 5.4.2.5
   D-Glucose 1-phosphate <=> D-Glucose 6-phosphate  (cytosol)
   Genes: WP_035618034.1 or WP_035625048.1

29. Galactarate dehydratase, EC 4.2.1.42
   D-Galactarate => 5-Dehydro-4-deoxy-D-glucarate + H2O  (cytosol)
   Genes: WP_035628397.1

30. 5-dehydro-4-deoxyglucarate aldolase, EC 4.1.2.20
   5-Dehydro-4-deoxy-D-glucarate => 2-Hydroxy-3-oxopropanoate + Pyruvate  (cytosol)

31. Hydroxypyruvate isomerase, EC 5.3.1.22
   Hydroxypyruvate <=> 2-Hydroxy-3-oxopropanoate  (cytosol)

32. Galactitol-1-phosphate dehydrogenase, EC 1.1.1.251, 1.1.1.
   Galactitol 1-phosphate + NAD+ <=> H+ + NADH + D-Tagatose 6-phosphate  (cytosol)
   Genes: WP_035628765.1

33. Phosphofructokinase, EC 2.7.1.56
   ATP + D-Tagatose 6-phosphate => ADP + H+ + D-Tagatose 1,6-biphosphate  (cytosol)
   Genes: WP_035620497.1

34. Tagatose-bisphosphate aldolase, EC 4.1.2.40
   D-Tagatose 1,6-biphosphate <=> Dihydroxyacetone phosphate + Glyceraldehyde 3-phosphate  (cytosol)

35. Alkaline phosphatase, EC 3.1.3.2
   Dihydroxyacetone phosphate + H2O => Dihydroxyacetone + Phosphate  (cytosol)
   Genes: WP_035618003.1

36. Glycerol-3-phosphate dehydrogenase (NADP), EC 1.1.1.94
   Glycerol 3-phosphate + NADP+ <=> Dihydroxyacetone phosphate + H+ + NADPH  (cytosol)
   Genes: WP_035617726.1

37. Glycerol kinase, EC 2.7.1.30
   ATP + Glycerol => ADP + Glycerol 3-phosphate + H+  (cytosol)
   Genes: WP_035623295.1

38. Glucuronate isomerase (D-glucuronate), EC 5.3.1.12
   D-Glucuronate <=> D-Fructuronate  (cytosol)
   Genes: WP_035628391.1

39. Glucuronate isomerase (D-galacturonate), EC 5.3.1.12
   D-Galacturonate <=> D-Tagaturonate  (cytosol)
   Genes: WP_035628391.1

40. Tagaturonate reductase, EC 1.1.1.58
   D-Altronate + NAD+ <=> H+ + NADH + D-Tagaturonate  (cytosol)
   Genes: WP_035628395.1

41. Hexokinase (D-mannose:ATP), EC 2.7.1.7
   ATP + D-Mannose => ADP + H+ + D-Mannose 6-phosphate  (cytosol)

42. Phosphomannomutase, EC 5.4.2.8
   D-Mannose 1-phosphate <=> D-Mannose 6-phosphate  (cytosol)
   Genes: WP_035624339.1 or WP_035628103.1

43. Hydroxypyruvate reductase (NADH), EC 1.1.1.81
   H+ + Hydroxypyruvate + NADH => (R)-Glycerate + NAD+  (cytosol)
   Genes: WP_035619368.1 or WP_035624864.1

44. Ketoinositol reductase
   Myo-Inositol + NADP+ <=> H+ + NADPH + 2-Inosose  (cytosol)
   Genes: WP_035622052.1

45. B-galactosidase, EC 3.2.1.23
   H2O + Lactose => D-Galactose + D-Glucose  (cytosol)
   Genes: WP_035621007.1 or WP_051885496.1

46. Galactokinase, EC 2.7.1.6
   ATP + D-Galactose <=> ADP + Alpha-D-Galactose 1-phosphate + H+  (cytosol)
   Genes: WP_035628446.1

47. UDPglucose--hexose-1-phosphate uridylyltransferase, EC 2.7.7.12
   Alpha-D-Galactose 1-phosphate + UDPglucose <=> D-Glucose 1-phosphate + UDPgalactose  (cytosol)
   Genes: WP_035628447.1

48. UDPglucose 4-epimerase, EC 5.1.3.2
   UDPglucose <=> UDPgalactose  (cytosol)
   Genes: WP_035617340.1 or WP_035617953.1 or WP_035619537.1 or WP_035626724.1

49. B-galactosidase, EC 3.2.1.23
   H2O + Lactose => D-Galactose + D-Glucose  (periplasm)
   Genes: WP_035621007.1

50. Lactaldehyde dehydrogenase, EC 1.2.1.22
   H2O + L-Lactaldehyde + NAD+ => 2 H+ + L-Lactate + NADH  (cytosol)
   Genes: WP_035624201.1

51. Lacaldehyde reductase (S-propane-1,2-diol forming), EC 1.1.1.77
   H+ + L-Lactaldehyde + NADH <=> (S)-Propane-1,2-diol + NAD+  (cytosol)
   Genes: WP_035626564.1

52. Maltodextrin glucosidase (maltoheptaose), EC 3.2.1.20
   H2O + Maltoheptaose => D-Glucose + Maltohexaose  (cytosol)
   Genes: WP_051885946.1

53. Maltodextrin glucosidase (maltohexaose), EC 3.2.1.20
   H2O + Maltohexaose => D-Glucose + Maltopentaose  (cytosol)
   Genes: WP_051885946.1

54. Maltodextrin glucosidase (maltopentaose), EC 3.2.1.74
   H2O + Maltopentaose => D-Glucose + Maltotetraose  (cytosol)
   Genes: WP_051885946.1

55. Maltodextrin glucosidase (maltotetraose)
   H2O + Maltotetraose => D-Glucose + Maltotriose  (cytosol)
   Genes: WP_035621799.1 or WP_051885946.1

56. Maltodextrin glucosidase (maltotriose), EC 3.2.1.20
   H2O + Maltotriose => D-Glucose + Maltose  (cytosol)
   Genes: WP_035621799.1 or WP_051885946.1

57. Methylmalonyl-CoA mutase
   Succinyl-CoA => (S)-Methylmalonyl-CoA  (cytosol)
   Genes: WP_035622539.1

58. Methylmalonyl-CoA epimerase, EC 5.1.99.1
   (R)-Methylmalonyl-CoA <=> (S)-Methylmalonyl-CoA  (cytosol)
   Genes: WP_081912417.1

59. Methylmalonyl-CoA mutase, EC 5.4.99.2
   Succinyl-CoA => (R)-Methylmalonyl-CoA  (cytosol)
   Genes: WP_035622539.1

60. Phosphopentomutase 2 (deoxyribose), EC 5.4.2.7
   2-Deoxy-D-ribose 1-phosphate <=> 2-Deoxy-D-ribose 5-phosphate  (cytosol)

61. Deoxyribose-phosphate aldolase, EC 4.1.2.4
   2-Deoxy-D-ribose 5-phosphate => Acetaldehyde + Glyceraldehyde 3-phosphate  (cytosol)
   Genes: WP_035617823.1

62. Aldehyde dehydrogenase (acetaldehyde, NAD), EC 1.2.1.5
   Acetaldehyde + H2O + NAD+ => Acetate + 2 H+ + NADH  (cytosol)
   Genes: WP_035618268.1 or WP_035621031.1 or WP_035624201.1 or WP_035626564.1 or WP_035628289.1

63. Aldehyde dehydrogenase (acetaldehyde, NADP), EC 1.2.1.5
   Acetaldehyde + H2O + NADP+ => Acetate + 2 H+ + NADPH  (cytosol)
   Genes: WP_035624201.1

64. Sucrose hydrolyzing enzyme, EC 3.2.1.48
   H2O + Sucrose => D-Fructose + D-Glucose  (cytosol)
   Genes: WP_035624405.1 or WP_051885946.1

65. Trehalose-6-phosphate hydrolase, EC 3.2.1.93
   H2O + Alpha,alpha'-Trehalose 6-phosphate => D-Glucose 6-phosphate + D-Glucose  (cytosol)
   Genes: WP_051885946.1

66. Xylose isomerase, EC 5.3.1.5
   D-Xylose <=> D-Xylulose  (cytosol)

67. Xylulokinase, EC 2.7.1.17
   ATP + D-Xylulose => ADP + H+ + D-Xylulose 5-phosphate  (cytosol)
   Genes: WP_035626981.1

Genes: WP_035625534.1, WP_035619909.1, WP_035624270.1, WP_035627526.1, WP_035628850.1, WP_035628211.1, WP_035618268.1, WP_035621031.1, WP_035624201.1, WP_035626564.1, WP_035628289.1, WP_035618003.1, WP_035628397.1, WP_035617943.1, WP_035617485.1, WP_035622431.1, WP_035622584.1, WP_035622722.1, WP_035628480.1, WP_035617823.1, WP_035619456.1, WP_035624405.1, WP_035617726.1, WP_035620557.1, WP_035627687.1, WP_035628446.1, WP_035628765.1, WP_035623295.1, WP_035628391.1, WP_035626709.1, WP_035619368.1, WP_035624864.1, WP_035622052.1, WP_035621007.1, WP_051885496.1, WP_035619452.1, WP_035619507.1, WP_035619589.1, WP_035624796.1, WP_035622503.1, WP_035621799.1, WP_051885946.1, WP_081912417.1, WP_035622539.1, WP_035620497.1, WP_035618034.1, WP_035625048.1, WP_035624339.1, WP_035628103.1, WP_035620997.1, WP_035620995.1, WP_035628395.1, WP_035617340.1, WP_035617953.1, WP_035619537.1, WP_035626724.1, WP_035628447.1, WP_035626981.1

Subsystem: Alternate Carbon Metabolism